A KEGG organism pathway
Organism: Bacillus tequilensis (Prokaryotes > Bacteria > Bacilli > Bacillus)
Derived from the reference map by orthology, which does not show that the pathway is active here.
Only part of this genome's gene assignments is listed here.

[Reaction sequence 1]
Step 1: Nitrate <=> Nitrite. Nitrite + Acceptor + H2O <=> Nitrate + Reduced acceptor (R00798, EC 1.7.99.-). Catalysed by nitrate reductase / nitrite oxidoreductase, alpha subunit: G4P54_19215; nitrate reductase / nitrite oxidoreductase, beta subunit: narH (G4P54_19210); assimilatory nitrate reductase catalytic subunit: G4P54_01865; nitrate reductase gamma subunit: narI (G4P54_19200).
Step 2: Nitrite => Ammonia. Ammonia + 3 NAD+ + 2 H2O <=> Nitrite + 3 NADH + 3 H+ (R00787, EC 1.7.1.4). Catalysed by nitrite reductase [NAD(P)H] small subunit: nirD (G4P54_01855); nitrite reductase [NAD(P)H] large subunit: nasD (G4P54_01860), G4P54_01870. Alternatively: Ammonia + 3 NADP+ + 2 H2O <=> Nitrite + 3 NADPH + 3 H+ (R00789, EC 1.7.1.4). Catalysed by nitrite reductase [NAD(P)H] small subunit: nirD; nitrite reductase [NAD(P)H] large subunit: nasD, G4P54_01870.

[Further reactions]
  Nitrate => Nitrite. Nitrate + Hydroquinone <=> Nitrite + Quinone + H2O (R09497, EC 1.7.5.1). Catalysed by nitrate reductase / nitrite oxidoreductase, alpha subunit: G4P54_19215; nitrate reductase / nitrite oxidoreductase, beta subunit: narH; nitrate reductase gamma subunit: narI.
  Ammonia => L-Glutamine. ATP + L-Glutamate + Ammonia <=> ADP + Orthophosphate + L-Glutamine (R00253, EC 6.3.1.2). Catalysed by glutamine synthetase: glnA (G4P54_10000).
  L-Glutamate <=> Ammonia. L-Glutamate + NAD+ + H2O <=> 2-Oxoglutarate + Ammonia + NADH + H+ (R00243, EC 1.4.1.2). Catalysed by glutamate dehydrogenase: gudB (G4P54_12030).
  L-Glutamate <=> Ammonia. L-Glutamate + NADP+ + H2O <=> 2-Oxoglutarate + Ammonia + NADPH + H+ (R00248, EC 1.4.1.13). Catalysed by glutamate synthase (NADPH) large chain: gltB (G4P54_10575); glutamate synthase (NADPH) small chain: gltD (G4P54_10570).
  L-Glutamine => L-Glutamate. 2 L-Glutamate + NADP+ <=> L-Glutamine + 2-Oxoglutarate + NADPH + H+ (R00114, EC 1.4.1.13). Catalysed by glutamate synthase (NADPH) large chain: gltB; glutamate synthase (NADPH) small chain: gltD.
  CO2 => HCO3-. HCO3- + H+ <=> CO2 + H2O (R10092, EC 4.2.1.1). Catalysed by carbonic anhydrase: G4P54_15560, G4P54_17810; carbonic anhydrase: G4P54_15475.
  2-Nitropropane => Nitrite. Ethylnitronate + Oxygen + Reduced FMN <=> Acetaldehyde + Nitrite + FMN + H2O (R00025, EC 1.13.12.16). Catalysed by nitronate monooxygenase: G4P54_15950.

The pathway described above: Nitrogen metabolism - Bacillus tequilensis
KEGG pathway bteq00910
Class: Metabolism > Energy metabolism

[Modules complete in this genome]
  Assimilatory nitrate reduction, nitrate => ammonia (M00531)
